Glycine biosynthesis in Methylomonas lenta

Class: Amino-acid biosynthesis. Proteins placed by automatic annotation (unreviewed entries).

Sub-pathway: glycine from L-serine
Step 1 of 1: glycine hydroxymethyltransferase (EC 2.1.2.1). Genes: glyA (A1359_11380, A0A177N990)
  (6R)-5,10-methylene-5,6,7,8-tetrahydrofolate + glycine + H2O = (6S)-5,6,7,8-tetrahydrofolate + L-serine [RHEA:15481]
